Phytohormone action > brassinosteroid > perception and signal transduction > receptor complex
Selaginella moellendorffii, MapMan bin assignment (PLAZA 5.0)

Identifier: 11.3.2.1
Parent bin: Phytohormone action > brassinosteroid > perception and signal transduction
Child terms with annotated genes: Phytohormone action > brassinosteroid > perception and signal transduction > receptor complex > co-receptor protein kinase (BAK/SERK) (4); Phytohormone action > brassinosteroid > perception and signal transduction > receptor complex > signalling protein kinase (BSK) (1)

Phytohormone action > brassinosteroid > perception and signal transduction > receptor complex > co-receptor protein kinase (BAK/SERK) (4):
SMO172G0128 SMO347G0149 SMO347G0220 SMO351G0445

Phytohormone action > brassinosteroid > perception and signal transduction > receptor complex > signalling protein kinase (BSK) (1):
SMO139G0020
